Organism: Oryza sativa Japonica Group
Source: MapMan bin assignment (MapMan store resource 541)

Genes assigned to this bin (1):
- LOC4325020 (structural maintenance of chromosomes protein 2-1)

MapMan bin: Cell division > cell cycle organisation > chromatin condensation > condensin I/II complex > component CAP-E2/SMC2
Identifier: 13.2.2.1.2
Parent bin: Cell division > cell cycle organisation > chromatin condensation > condensin I/II complex
